A KEGG organism pathway
Organism: Robiginitalea biformata (Prokaryotes > Bacteria > Bacteroidota > Robiginitalea)
Derived from the reference map by orthology, which does not show that the pathway is active here.

## Reaction sequence 1
(1) Starch => D-Glucose 1-phosphate. Starch + Orthophosphate <=> Amylose + D-Glucose 1-phosphate (R02111, EC 2.4.1.1). Catalysed by glycogen phosphorylase: RB2501_02935.
(2) D-Glucose 1-phosphate <=> D-Glucose 6-phosphate (R08639, EC 5.4.2.2). Catalysed by phosphoglucomutase: RB2501_00351.

## Further reactions
ADP-glucose => Amylose. ADP-glucose + Amylose <=> ADP + Amylose (R02421, EC 2.4.1.21). Catalysed by starch synthase: RB2501_07975, RB2501_10010.
Amylose <=> Starch (R02110, EC 2.4.1.18). Catalysed by 1,4-alpha-glucan branching enzyme: RB2501_12682.
D-Glucose + ADP-glucose => alpha,alpha-Trehalose. ADP-glucose + D-Glucose <=> alpha,alpha-Trehalose + ADP (R08946, EC 2.4.1.245). Catalysed by trehalose synthase: RB2501_12587.
alpha,alpha-Trehalose => D-Glucose. alpha,alpha-Trehalose + H2O <=> 2 D-Glucose (R00010, EC 3.2.1.28). Catalysed by alpha,alpha-trehalase: RB2501_00436.
D-Glucose + UDP-glucose => alpha,alpha-Trehalose. UDP-glucose + D-Glucose <=> alpha,alpha-Trehalose + UDP (R11306, EC 2.4.1.245). Catalysed by trehalose synthase: RB2501_12587.
beta-D-Glucose 1-phosphate <=> D-Glucose 6-phosphate (R11310, EC 5.4.2.6). Catalysed by beta-phosphoglucomutase: RB2501_08595.
D-Glucose 6-phosphate <=> D-Fructose 6-phosphate (R00771, EC 5.3.1.9). Catalysed by glucose-6-phosphate isomerase: RB2501_07865.
UDP-glucose + D-Glucose 6-phosphate => alpha,alpha'-Trehalose 6-phosphate. UDP-glucose + alpha-D-Glucose 6-phosphate <=> UDP + alpha,alpha'-Trehalose 6-phosphate (R02737, EC 2.4.1.15). Catalysed by trehalose 6-phosphate synthase/phosphatase: RB2501_00441.
alpha,alpha'-Trehalose 6-phosphate => alpha,alpha-Trehalose. alpha,alpha'-Trehalose 6-phosphate + H2O <=> alpha,alpha-Trehalose + Orthophosphate (R02778, EC 3.1.3.12). Catalysed by trehalose 6-phosphate synthase/phosphatase: RB2501_00441.
alpha-Maltose 1-phosphate => Amylose. alpha-Maltose 1-phosphate + Amylose(n) <=> Orthophosphate + Amylose(n+2) (R09994, EC 2.4.99.16). Catalysed by starch synthase (maltosyl-transferring): RB2501_12672.
Cellobiose => D-Glucose. Cellobiose + H2O <=> 2 D-Glucose (R00306, EC 3.2.1.21). Catalysed by beta-glucosidase: RB2501_10632, RB2501_00496.
Cellodextrin => Cellobiose + D-Glucose. Cellodextrin + (n-2) H2O <=> (n-2) D-Glucose + Cellobiose (R02887, EC 3.2.1.21). Catalysed by beta-glucosidase: RB2501_10632, RB2501_00496.
Starch <=> Dextrin + Maltose (R02112, EC 3.2.1.1). Catalysed by alpha-amylase: RB2501_00136, RB2501_12667; maltose alpha-D-glucosyltransferase / alpha-amylase: RB2501_14859.
Maltose => D-Glucose. Maltose + H2O <=> 2 D-Glucose (R00028, EC 3.2.1.20). Catalysed by alpha-glucosidase: RB2501_12687.
Maltose => D-Glucose + beta-D-Glucose 1-phosphate. Maltose + Orthophosphate <=> D-Glucose + beta-D-Glucose 1-phosphate (R01555, EC 2.4.1.8). Catalysed by maltose phosphorylase: RB2501_08600.
Maltose <=> alpha,alpha-Trehalose (R01557, EC 5.4.99.16). Catalysed by maltose alpha-D-glucosyltransferase / alpha-amylase: RB2501_14859.
Maltodextrin => Maltose. Maltodextrin + H2O <=> Maltose (R11262, EC 3.2.1.1). Catalysed by alpha-amylase: RB2501_00136, RB2501_12667; maltose alpha-D-glucosyltransferase / alpha-amylase: RB2501_14859.
Sucrose => D-Glucose + D-Fructose. Sucrose + H2O <=> D-Fructose + D-Glucose (R00801, EC 3.2.1.20). Catalysed by alpha-glucosidase: RB2501_12687.
D-Fructose => D-Fructose 6-phosphate. ATP + D-Fructose <=> ADP + D-Fructose 6-phosphate (R00760, EC 2.7.1.4). Catalysed by fructokinase: RB2501_07660.
Sucrose => D-Fructose + Amylose. Sucrose + Amylose <=> D-Fructose + Amylose (R01823, EC 2.4.1.4). Catalysed by amylosucrase: RB2501_07655.
beta-D-Glucoside => D-Glucose. beta-D-Glucoside + H2O <=> D-Glucose + ROH (R03527, EC 3.2.1.21). Catalysed by beta-glucosidase: RB2501_10632, RB2501_00496.

The pathway described above: Starch and sucrose metabolism - Robiginitalea biformata
KEGG pathway rbi00500
Class: Metabolism > Carbohydrate metabolism
